A KEGG organism pathway
Organism: Penaeus chinensis (fleshy prawn) (Eukaryotes > Animals > other Arthropods > Crustaceans)
Genes are placed on KEGG's reference pathway by orthology. The organism may not use every step.

[Reactions]
Phosphatidylcholine <=> Arachidonate. Phosphatidylcholine + H2O <=> 1-Acyl-sn-glycero-3-phosphocholine + Arachidonate (R01317, EC 3.1.1.4). Catalysed by secretory phospholipase A2: 125031101, 125031256, 125033019, 125034791, 125045014; cytosolic phospholipase A2: 125029523; calcium-independent phospholipase A2: iPLA2-VIA (125044739), 125047204.
Arachidonate => Prostaglandin G2. Arachidonate + 2 Oxygen <=> Prostaglandin G2 (R01590, EC 1.14.99.1). Catalysed by prostaglandin-endoperoxide synthase 2: 125029591.
Prostaglandin G2 => Prostaglandin H2. Prostaglandin H2 + Acceptor + H2O <=> Prostaglandin G2 + Reduced acceptor (R00073, EC 1.14.99.1). Catalysed by prostaglandin-endoperoxide synthase 2: 125029591.
Prostaglandin F2alpha => 15-Keto-prostaglandin F2alpha. Prostaglandin F2alpha + NAD+ <=> 15-Keto-prostaglandin F2alpha + NADH + H+ (R02683, EC 1.1.1.141). Catalysed by 15-hydroxyprostaglandin dehydrogenase (NAD): 125047283.
Prostaglandin H2 <=> Prostaglandin E2 (R02265, EC 5.3.99.3). Catalysed by microsomal prostaglandin-E synthase 2: Su(P) (125042171); cytosolic prostaglandin-E synthase: p23 (125044957).
Prostaglandin E2 => (5Z,13E)-11alpha-Hydroxy-9,15-dioxoprost-5,13-dienoate. Prostaglandin E2 + NAD+ <=> (5Z,13E)-11alpha-Hydroxy-9,15-dioxoprost-5,13-dienoate + NADH + H+ (R02580, EC 1.1.1.141). Catalysed by 15-hydroxyprostaglandin dehydrogenase (NAD): 125047283.
(5Z,13E)-11alpha-Hydroxy-9,15-dioxoprost-5,13-dienoate => (5Z)-11alpha-Hydroxy-9,15-dioxoprostanoate. (5Z)-11alpha-Hydroxy-9,15-dioxoprostanoate + NAD+ <=> (5Z,13E)-11alpha-Hydroxy-9,15-dioxoprost-5,13-dienoate + NADH + H+ (R04556, EC 1.3.1.48). Catalysed by prostaglandin reductase 1: 125035126, 125035163, 125035283, 125035393, 125044970.
(5Z,13E)-11alpha-Hydroxy-9,15-dioxoprost-5,13-dienoate => (5Z)-11alpha-Hydroxy-9,15-dioxoprostanoate. (5Z)-11alpha-Hydroxy-9,15-dioxoprostanoate + NADP+ <=> (5Z,13E)-11alpha-Hydroxy-9,15-dioxoprost-5,13-dienoate + NADPH + H+ (R04557, EC 1.3.1.48). Catalysed by prostaglandin reductase 1: 125035126, 125035163, 125035283, 125035393, 125044970.
Prostaglandin E2 => Prostaglandin F2alpha. Prostaglandin F2alpha + NADP+ <=> Prostaglandin E2 + NADPH + H+ (R02581, EC 1.1.1.184, 1.1.1.189). Catalysed by carbonyl reductase 1: 125043802; carbonyl reductase 3: 125043832.
Prostaglandin H2 <=> Prostaglandin D2 (R02266, EC 5.3.99.2). Catalysed by prostaglandin-H2 D-isomerase / glutathione transferase: 125027208, 125039104, 125041333, 125046085, 125046152.
Prostaglandin H2 <=> Thromboxane A2 (R02268, EC 5.3.99.5). Catalysed by thromboxane-A synthase: 125031830, 125042480.
Prostaglandin H2 => Prostaglandin F2alpha. Thioredoxin + Prostaglandin H2 <=> Thioredoxin disulfide + Prostaglandin F2alpha (R09506, EC 1.11.1.20). Catalysed by prostamide/prostaglandin F2alpha synthase: 125030920.
15(S)-HPETE => (15S)-15-Hydroxy-5,8,11-cis-13-trans-eicosatetraenoate. 2 Glutathione + 15(S)-HPETE <=> Glutathione disulfide + (15S)-15-Hydroxy-5,8,11-cis-13-trans-eicosatetraenoate + H2O (R07035, EC 1.11.1.12). Catalysed by phospholipid-hydroperoxide glutathione peroxidase: Gtpx (125030356).
15(S)-HPETE <=> 15H-11,12-EETA (R07042, EC 1.14.14.1). Catalysed by cytochrome P450 family 2 subfamily J: 125037284, 125037285, 125037286, 125037288, 125037553, 125040652, 125047318, 125047985.
15H-11,12-EETA => 11,12,15-THETA. 15H-11,12-EETA + H2O <=> 11,12,15-THETA (R07044, EC 1.14.14.1). Catalysed by cytochrome P450 family 2 subfamily J: 125037284, 125037285, 125037286, 125037288, 125037553, 125040652, 125047318, 125047985.
15(S)-HPETE <=> 11H-14,15-EETA (R07043, EC 1.14.14.1). Catalysed by cytochrome P450 family 2 subfamily J: 125037284, 125037285, 125037286, 125037288, 125037553, 125040652, 125047318, 125047985.
11H-14,15-EETA => 11,14,15-THETA. 11H-14,15-EETA + H2O <=> 11,14,15-THETA (R07045, EC 1.14.14.1). Catalysed by cytochrome P450 family 2 subfamily J: 125037284, 125037285, 125037286, 125037288, 125037553, 125040652, 125047318, 125047985.
Leukotriene A4 => Leukotriene B4. Leukotriene A4 + H2O <=> Leukotriene B4 (R03057, EC 3.3.2.6). Catalysed by leukotriene-A4 hydrolase: 125032458.
Leukotriene B4 => 12-Keto-leukotriene B4. Leukotriene B4 + NAD+ <=> 12-Keto-leukotriene B4 + H+ + NADH (R03863, EC 1.3.1.48). Catalysed by prostaglandin reductase 1: 125035126, 125035163, 125035283, 125035393, 125044970.
Leukotriene B4 => 12-Keto-leukotriene B4. Leukotriene B4 + NADP+ <=> 12-Keto-leukotriene B4 + H+ + NADPH (R03864, EC 1.3.1.48). Catalysed by prostaglandin reductase 1: 125035126, 125035163, 125035283, 125035393, 125044970.
Leukotriene C4 => Leukotriene D4. Leukotriene C4 + H2O <=> Leukotriene D4 + L-Glutamate (R09875, EC 3.4.19.14). Catalysed by gamma-glutamyltranspeptidase / glutathione hydrolase / leukotriene-C4 hydrolase: 125038931.
5(S)-HPETE => 5(S)-HETE. 2 Glutathione + 5(S)-HPETE <=> Glutathione disulfide + 5(S)-HETE + H2O (R07034, EC 1.11.1.12). Catalysed by phospholipid-hydroperoxide glutathione peroxidase: Gtpx.
12(S)-HPETE <=> Hepoxilin A3 (R07039, EC 5.4.4.7). Catalysed by hydroperoxy icosatetraenoate dehydratase/isomerase: 125029265.
12(S)-HPETE <=> Hepoxilin B3 (R07040, EC 5.4.4.7). Catalysed by hydroperoxy icosatetraenoate dehydratase/isomerase: 125029265.
12(S)-HPETE => 12(S)-HETE. 2 Glutathione + 12(S)-HPETE <=> Glutathione disulfide + 12(S)-HETE + H2O (R13043, EC 1.11.1.12). Catalysed by phospholipid-hydroperoxide glutathione peroxidase: Gtpx.
12(S)-HPETE => 12-OxoETE. 12(S)-HPETE <=> 12-OxoETE + H2O (R13045, EC 4.2.1.152). Catalysed by hydroperoxy icosatetraenoate dehydratase/isomerase: 125029265.
12(R)-HPETE => 12-OxoETE. 12(R)-HPETE <=> 12-OxoETE + H2O (R13044, EC 4.2.1.152). Catalysed by hydroperoxy icosatetraenoate dehydratase/isomerase: 125029265.
Arachidonate => 20-HETE. Arachidonate + [Reduced NADPH---hemoprotein reductase] + Oxygen <=> 20-HETE + [Oxidized NADPH---hemoprotein reductase] + H2O (R07041, EC 1.14.14.80). Catalysed by long-chain fatty acid omega-monooxygenase: 125036590.
Arachidonate => 19(S)-HETE. Arachidonate + [Reduced NADPH---hemoprotein reductase] + Oxygen <=> 19(S)-HETE + [Oxidized NADPH---hemoprotein reductase] + H2O (R07046, EC 1.14.14.1, 1.14.14.80). Catalysed by cytochrome P450 family 2 subfamily J: 125037284, 125037285, 125037286, 125037288, 125037553, 125040652, 125047318, 125047985; long-chain fatty acid omega-monooxygenase: 125036590.
Arachidonate => 14,15-EET. Arachidonate + Oxygen + NADPH + H+ <=> 14,15-EET + NADP+ + H2O (R07048, EC 1.14.14.1). Catalysed by cytochrome P450 family 2 subfamily B: 125047440; cytochrome P450 family 2 subfamily J: 125037284, 125037285, 125037286, 125037288, 125037553, 125040652, 125047318, 125047985.
Arachidonate => 11,12-EET. Arachidonate + Oxygen + NADPH + H+ <=> 11,12-EET + NADP+ + H2O (R07050, EC 1.14.14.1). Catalysed by cytochrome P450 family 2 subfamily B: 125047440; cytochrome P450 family 2 subfamily J: 125037284, 125037285, 125037286, 125037288, 125037553, 125040652, 125047318, 125047985.
Arachidonate => 8,9-EET. Arachidonate + Oxygen + NADPH + H+ <=> 8,9-EET + NADP+ + H2O (R07051, EC 1.14.14.1). Catalysed by cytochrome P450 family 2 subfamily B: 125047440; cytochrome P450 family 2 subfamily J: 125037284, 125037285, 125037286, 125037288, 125037553, 125040652, 125047318, 125047985.
Arachidonate => 5,6-EET. Arachidonate + Oxygen + NADPH + H+ <=> 5,6-EET + NADP+ + H2O (R07052, EC 1.14.14.1). Catalysed by cytochrome P450 family 2 subfamily B: 125047440; cytochrome P450 family 2 subfamily J: 125037284, 125037285, 125037286, 125037288, 125037553, 125040652, 125047318, 125047985.

This pathway is Arachidonic acid metabolism - Penaeus chinensis (fleshy prawn).
KEGG pathway pchn00590
Class: Metabolism > Lipid metabolism
